Target: PPP1R1A
Organism: Homo sapiens
Evidence: text mining, prediction, high-throughput screens or automatic expansion of pathway diagrams; not curated as such by hand
Identifier: Q13522
Protein name: Protein phosphatase 1 regulatory subunit 1A

Text-mined or predicted regulation:
AKT1 (RAC-alpha serine/threonine-protein kinase) acts on PPP1R1A [NetworKIN; PMID 17570479]
CDK1 (Cyclin-dependent kinase 1) acts on PPP1R1A [NetworKIN; PMID 17570479]
GSK3B (Glycogen synthase kinase-3 beta) acts on PPP1R1A [NetworKIN; PMID 17570479]
MAPK14 (Mitogen-activated protein kinase 14) acts on PPP1R1A [NetworKIN; PMID 17570479]
RPS6KA3 (Ribosomal protein S6 kinase alpha-3) acts on PPP1R1A [NetworKIN; PMID 17570479]
Transcription factors without a cited paper, each regulates transcription of PPP1R1A: CEBPA [ARACNe-GTEx, PAZAR, DoRothEA confidence D]; CTCF, E2F1, EGR1, ESR1, FOXA1, PRDM14, STAT1 [PAZAR, DoRothEA confidence D]
Phosphorylation at Thr35 by CDK5 [Sparser; PMID 25225483]; AKT1 [KEA; PMID 17570479]; CDK1 [KEA; PMID 17570479]; GSK3B [KEA; PMID 17570479]; RPS6KA3 [KEA; PMID 17570479]
Phosphorylation at Ser67 by PPP1R1A [REACH; PMID 24361238]; CDK1 [KEA; PMID 17570479]; GSK3B [KEA; PMID 17570479]; MAPK14 [KEA; PMID 17570479]
Phosphorylation at Thr75 by CDK5 [REACH; PMID 22777184]